Organism: Aspergillus phoenicis ATCC 13157. Proteins placed by automatic annotation (unreviewed entries).

Sub-pathway: formate from formaldehyde (glutathione route)
Step 1 of 3: S-(hydroxymethyl)glutathione synthase (EC 4.4.1.22). Genes: M752DRAFT_336494 (A0A370PIX7)
  S-(hydroxymethyl)glutathione = glutathione + formaldehyde [RHEA:22488]

Pathway: formaldehyde degradation (one-carbon metabolism) in Aspergillus phoenicis ATCC 13157.
